Methane degradation in Metschnikowia aff. pulcherrima

Class: Energy metabolism. Proteins placed by automatic annotation (unreviewed entries).

Member: alcohol oxidase (EC 1.1.3.13). Genes: MPUL0F02160 (METSCH_F02160, A0A4P6XSS9)
  a primary alcohol + O2 = an aldehyde + H2O2 [RHEA:19829]
